MapMan bin: Amino acid metabolism > amino acid degradation > arginine
Species: Lotus japonicus
Database: MapMan bin assignment (MapMan store resource 543)
Identifier: 4.6.1
Parent bin: Amino acid metabolism > amino acid degradation
Child terms with annotated genes: Amino acid metabolism > amino acid degradation > arginine > arginase (4); Amino acid metabolism > amino acid degradation > arginine > urease (1); Amino acid metabolism > amino acid degradation > arginine > urease accessory protein activities (4); Amino acid metabolism > amino acid degradation > arginine > cyanase (CYN) (1)

Amino acid metabolism > amino acid degradation > arginine > arginase (4):
- lotjagi3g1v0435700
- lotjagi3g1v0435800
- lotjagi3g1v0435900
- lotjagi3g1v0436000

Amino acid metabolism > amino acid degradation > arginine > urease (1):
- lotjagi6g1v0101300

Amino acid metabolism > amino acid degradation > arginine > urease accessory protein activities (4):
lotjagi1g1v0054200 lotjagi6g1v0086800_lc lotjagi6g1v0021100 lotjagi4g1v0023100

Amino acid metabolism > amino acid degradation > arginine > cyanase (CYN) (1):
lotjagi6g1v0004000
